Organism: Marinomonas balearica. Proteins placed by automatic annotation (unreviewed entries).

Sub-pathway: sulfite from sulfate
Step 1 of 3: sulfate adenylyltransferase (EC 2.7.7.4). Genes: cysD (DFP79_2691, A0A4R6M8J1), cysN (DFP79_2690, A0A4R6M9Q2)
  sulfate + ATP + H(+) = adenosine 5'-phosphosulfate + diphosphate [RHEA:18133]
Step 2 of 3: adenylyl-sulfate kinase (EC 2.7.1.25). Genes: DFP79_2829 (A0A4R6M4M4)
  adenosine 5'-phosphosulfate + ATP = 3'-phosphoadenylyl sulfate + ADP + H(+) [RHEA:24152]

Pathway: hydrogen sulfide biosynthesis (sulfur metabolism) in Marinomonas balearica.
